Oxidative phosphorylation in Staphylococcus carnosus subsp. carnosus TM300

Class: Energy metabolism. Proteins placed by automatic annotation (unreviewed entries).

Member. Genes: qoxB (Sca_0680, B9DQ55)
  2 a quinol + O2 = 2 a quinone + 2 H2O [RHEA:55376]
